# Folate biosynthesis - Roseomonas mucosa
KEGG pathway rmuc00790
Organism: Roseomonas mucosa (Prokaryotes > Bacteria > Alphaproteobacteria > Roseomonas)
The steps and any description are KEGG's general ones. This genome's genes are matched to them by orthology.
Only part of this genome's gene assignments is listed here.
Class: Metabolism > Metabolism of cofactors and vitamins

[PreQ1 biosynthesis, GTP => 7-Aminomethyl-7-deazaguanine (module M00988, complete in this genome)]
Step 1: GTP => Formamidopyrimidine nucleoside triphosphate. GTP + H2O <=> Formamidopyrimidine nucleoside triphosphate (R00428, EC 3.5.4.16). Catalysed by GTP cyclohydrolase IA: folE (FOB66_06615).
Step 2: Formamidopyrimidine nucleoside triphosphate => 2,5-Diaminopyrimidine nucleoside triphosphate. Formamidopyrimidine nucleoside triphosphate + H2O <=> 2,5-Diaminopyrimidine nucleoside triphosphate + Formate (R05046, EC 3.5.4.16). Catalysed by GTP cyclohydrolase IA: folE.
Step 3: 2,5-Diaminopyrimidine nucleoside triphosphate <=> 2,5-Diamino-6-(5'-triphosphoryl-3',4'-trihydroxy-2'-oxopentyl)-amino-4-oxopyrimidine (R05048, EC 3.5.4.16). Catalysed by GTP cyclohydrolase IA: folE.
Step 4: 2,5-Diamino-6-(5'-triphosphoryl-3',4'-trihydroxy-2'-oxopentyl)-amino-4-oxopyrimidine => 7,8-Dihydroneopterin 3'-triphosphate. 7,8-Dihydroneopterin 3'-triphosphate + H2O <=> 2,5-Diamino-6-(5'-triphosphoryl-3',4'-trihydroxy-2'-oxopentyl)-amino-4-oxopyrimidine (R04639, EC 3.5.4.16). Catalysed by GTP cyclohydrolase IA: folE.
Step 5: 7,8-Dihydroneopterin 3'-triphosphate => 6-Carboxy-5,6,7,8-tetrahydropterin. 7,8-Dihydroneopterin 3'-triphosphate + H2O <=> 6-Carboxy-5,6,7,8-tetrahydropterin + Acetaldehyde + Triphosphate (R09959, EC 4.1.2.50). Catalysed by 6-pyruvoyltetrahydropterin/6-carboxytetrahydropterin synthase: FOB66_06090, FOB66_06105.
Step 6: 6-Carboxy-5,6,7,8-tetrahydropterin => 7-Carboxy-7-carbaguanine. 6-Carboxy-5,6,7,8-tetrahydropterin <=> 7-Carboxy-7-carbaguanine + Ammonia (R10002, EC 4.3.99.3). Catalysed by 7-carboxy-7-deazaguanine synthase: queE (FOB66_06100).
Step 7: 7-Carboxy-7-carbaguanine => 7-Cyano-7-carbaguanine. 2 ATP + Ammonia + 7-Carboxy-7-carbaguanine <=> 2 AMP + 2 Diphosphate + 7-Cyano-7-carbaguanine (R09978, EC 6.3.4.20). Catalysed by 7-cyano-7-deazaguanine synthase: queC (FOB66_08090).
Step 8: 7-Cyano-7-carbaguanine => 7-Aminomethyl-7-carbaguanine. 7-Aminomethyl-7-carbaguanine + 2 NADP+ <=> 7-Cyano-7-carbaguanine + 2 NADPH + 2 H+ (R07605, EC 1.7.1.13). Catalysed by 7-cyano-7-deazaguanine reductase: queF (FOB66_08120).

[Molybdenum cofactor biosynthesis, GTP => molybdenum cofactor (module M00880, complete in this genome)]
Step 1: GTP => (8S)-3',8-Cyclo-7,8-dihydroguanosine 5'-triphosphate. GTP + S-Adenosyl-L-methionine + Reduced acceptor <=> (8S)-3',8-Cyclo-7,8-dihydroguanosine 5'-triphosphate + 5'-Deoxyadenosine + L-Methionine + Acceptor (R09394, EC 4.1.99.22). Catalysed by GTP 3',8-cyclase: moaA (FOB66_07485).
Step 2: (8S)-3',8-Cyclo-7,8-dihydroguanosine 5'-triphosphate => Precursor Z. (8S)-3',8-Cyclo-7,8-dihydroguanosine 5'-triphosphate + H2O <=> Precursor Z + Diphosphate (R11372, EC 4.6.1.17). Catalysed by cyclic pyranopterin monophosphate synthase: moaC (FOB66_10145).
Step 3: Precursor Z => Molybdopterin. Precursor Z + 2 Thiocarboxy-[sulfur-carrier protein] <=> Molybdopterin + 2 Sulfur-carrier protein (R09395, EC 2.8.1.12). Catalysed by molybdopterin synthase catalytic subunit: FOB66_15695.
Step 4: Molybdopterin => Adenylated molybdopterin. ATP + Molybdopterin <=> Diphosphate + Adenylated molybdopterin (R09726, EC 2.7.7.75). Catalysed by molybdopterin adenylyltransferase: moaB (FOB66_16550).
Step 5: Adenylated molybdopterin => Molybdoenzyme molybdenum cofactor. Adenylated molybdopterin + Molybdate <=> Molybdoenzyme molybdenum cofactor + AMP + H2O (R09735, EC 2.10.1.1). Catalysed by molybdopterin molybdotransferase: FOB66_09420, FOB66_10140.

[Tetrahydrofolate biosynthesis, GTP => THF (module M00126, partly present)]
Step 1: GTP => Formamidopyrimidine nucleoside triphosphate. Reaction R00428 (folE), as in step 1 of module M00988.
Step 2: Formamidopyrimidine nucleoside triphosphate => 2,5-Diaminopyrimidine nucleoside triphosphate. Reaction R05046 (folE), as in step 2 of module M00988.
Step 3: 2,5-Diaminopyrimidine nucleoside triphosphate => 2,5-Diamino-6-(5'-triphosphoryl-3',4'-trihydroxy-2'-oxopentyl)-amino-4-oxopyrimidine. Reaction R05048 (folE), as in step 3 of module M00988.
Step 4: 2,5-Diamino-6-(5'-triphosphoryl-3',4'-trihydroxy-2'-oxopentyl)-amino-4-oxopyrimidine => 7,8-Dihydroneopterin 3'-triphosphate. Reaction R04639 (folE), as in step 4 of module M00988.
Step 5: 7,8-Dihydroneopterin 3'-triphosphate => Dihydroneopterin phosphate. Reaction R04638.
Step 6: Dihydroneopterin phosphate => 7,8-Dihydroneopterin. Reaction R04621.
Step 7: 7,8-Dihydroneopterin => 6-(Hydroxymethyl)-7,8-dihydropterin. 7,8-Dihydroneopterin <=> Glycolaldehyde + 6-(Hydroxymethyl)-7,8-dihydropterin (R03504, EC 4.1.2.25). Catalysed by 7,8-dihydroneopterin aldolase/epimerase/oxygenase: FOB66_15670.
Step 8: 6-(Hydroxymethyl)-7,8-dihydropterin => 6-Hydroxymethyl-7,8-dihydropterin diphosphate. ATP + 6-(Hydroxymethyl)-7,8-dihydropterin <=> AMP + 6-Hydroxymethyl-7,8-dihydropterin diphosphate (R03503, EC 2.7.6.3). Catalysed by 2-amino-4-hydroxy-6-hydroxymethyldihydropteridine diphosphokinase: folK (FOB66_10310).
Step 9: From the product of step 7: 6-(Hydroxymethyl)-7,8-dihydropterin => Dihydropteroate. 6-(Hydroxymethyl)-7,8-dihydropterin + 4-Aminobenzoate <=> Dihydropteroate + H2O (R03066, EC 2.5.1.15). Catalysed by dihydropteroate synthase: folP (FOB66_12585).
Step 10: From the product of step 8: 6-Hydroxymethyl-7,8-dihydropterin diphosphate => Dihydropteroate. 6-Hydroxymethyl-7,8-dihydropterin diphosphate + 4-Aminobenzoate <=> Diphosphate + Dihydropteroate (R03067, EC 2.5.1.15). Catalysed by dihydropteroate synthase: folP.
Step 11: Dihydropteroate => Dihydrofolate. ATP + Dihydropteroate + L-Glutamate <=> ADP + Orthophosphate + Dihydrofolate (R02237, EC 6.3.2.12, 6.3.2.17). Catalysed by dihydrofolate synthase / folylpolyglutamate synthase: FOB66_03765.
Step 12: Dihydrofolate <=> Tetrahydrofolate. Reaction R00936 or R00939.

[Further reactions]
GTP => 2,5-Diamino-6-(5-phospho-D-ribosylamino)pyrimidin-4(3H)-one. GTP + 4 H2O <=> Formate + 2,5-Diamino-6-(5-phospho-D-ribosylamino)pyrimidin-4(3H)-one + 2 Orthophosphate (R00425, EC 3.5.4.25). Catalysed by GTP cyclohydrolase II: ribA (FOB66_21195); 3,4-dihydroxy 2-butanone 4-phosphate synthase / GTP cyclohydrolase II: ribB (FOB66_10415).
7,8-Dihydroneopterin 3'-triphosphate => 6-Pyruvoyltetrahydropterin. 7,8-Dihydroneopterin 3'-triphosphate <=> 6-Pyruvoyltetrahydropterin + Triphosphate (R04286, EC 4.2.3.12). Catalysed by 6-pyruvoyltetrahydropterin/6-carboxytetrahydropterin synthase: FOB66_06090, FOB66_06105.
7,8-Dihydroneopterin => 7,8-Dihydroxanthopterin. 7,8-Dihydroneopterin + Oxygen <=> 7,8-Dihydroxanthopterin + Formate + Glycolaldehyde (R11037, EC 1.13.11.81). Catalysed by 7,8-dihydroneopterin aldolase/epimerase/oxygenase: FOB66_15670.
7,8-Dihydroneopterin <=> 7,8-Dihydromonapterin (R11073, EC 5.1.99.8). Catalysed by 7,8-dihydroneopterin aldolase/epimerase/oxygenase: FOB66_15670.
Tetrahydrofolate <=> THF-L-glutamate. ATP + Tetrahydrofolate + L-Glutamate <=> ADP + Orthophosphate + THF-L-glutamate (R00942, EC 6.3.2.17). Catalysed by dihydrofolate synthase / folylpolyglutamate synthase: FOB66_03765.
Molybdoenzyme molybdenum cofactor => Guanylyl molybdenum cofactor. Molybdoenzyme molybdenum cofactor + GTP <=> Guanylyl molybdenum cofactor + Diphosphate (R11581, EC 2.7.7.77). Catalysed by molybdenum cofactor guanylyltransferase: mobA (FOB66_09425).
Molybdoenzyme molybdenum cofactor => Cytidylyl molybdenum cofactor. Molybdoenzyme molybdenum cofactor + CTP <=> Cytidylyl molybdenum cofactor + Diphosphate (R11582, EC 2.7.7.76). Catalysed by molybdenum cofactor cytidylyltransferase: FOB66_10500.
THF-polyglutamate <=> THF-polyglutamate. ATP + THF-polyglutamate(n) + L-Glutamate <=> ADP + Orthophosphate + THF-polyglutamate(n+1) (R04241, EC 6.3.2.17). Catalysed by dihydrofolate synthase / folylpolyglutamate synthase: FOB66_03765.

[Modules complete in this genome]
Molybdenum cofactor biosynthesis, GTP => molybdenum cofactor (M00880)
PreQ1 biosynthesis, GTP => 7-Aminomethyl-7-deazaguanine (M00988)
